Pathway: Folate biosynthesis - Delftia sp. Cs1-4
KEGG pathway del00790
Organism: Delftia sp. Cs1-4 (Prokaryotes > Bacteria > Betaproteobacteria > Delftia)
Projected from a reference pathway through KEGG orthologs, so not all of it need apply to this organism.
Class: Metabolism > Metabolism of cofactors and vitamins

Tetrahydrofolate biosynthesis, GTP => THF (module M00126, complete in this genome)
Step 1: GTP => Formamidopyrimidine nucleoside triphosphate. GTP + H2O <=> Formamidopyrimidine nucleoside triphosphate (R00428, EC 3.5.4.16). Catalysed by GTP cyclohydrolase IA: DelCs14_1161; GTP cyclohydrolase IB: DelCs14_3153.
Step 2: Formamidopyrimidine nucleoside triphosphate => 2,5-Diaminopyrimidine nucleoside triphosphate. Formamidopyrimidine nucleoside triphosphate + H2O <=> 2,5-Diaminopyrimidine nucleoside triphosphate + Formate (R05046, EC 3.5.4.16). Catalysed by GTP cyclohydrolase IA: DelCs14_1161; GTP cyclohydrolase IB: DelCs14_3153.
Step 3: 2,5-Diaminopyrimidine nucleoside triphosphate <=> 2,5-Diamino-6-(5'-triphosphoryl-3',4'-trihydroxy-2'-oxopentyl)-amino-4-oxopyrimidine (R05048, EC 3.5.4.16). Catalysed by GTP cyclohydrolase IA: DelCs14_1161; GTP cyclohydrolase IB: DelCs14_3153.
Step 4: 2,5-Diamino-6-(5'-triphosphoryl-3',4'-trihydroxy-2'-oxopentyl)-amino-4-oxopyrimidine => 7,8-Dihydroneopterin 3'-triphosphate. 7,8-Dihydroneopterin 3'-triphosphate + H2O <=> 2,5-Diamino-6-(5'-triphosphoryl-3',4'-trihydroxy-2'-oxopentyl)-amino-4-oxopyrimidine (R04639, EC 3.5.4.16). Catalysed by GTP cyclohydrolase IA: DelCs14_1161; GTP cyclohydrolase IB: DelCs14_3153.
Step 5: 7,8-Dihydroneopterin 3'-triphosphate => Dihydroneopterin phosphate. 7,8-Dihydroneopterin 3'-triphosphate + H2O <=> Dihydroneopterin phosphate + Diphosphate (R04638, EC 3.6.1.67). Catalysed by dihydroneopterin triphosphate diphosphatase: DelCs14_1159.
Step 6: Dihydroneopterin phosphate => 7,8-Dihydroneopterin. Reaction R04621. No gene is listed for this step.
Alternative to steps 5-6: 7,8-Dihydroneopterin 3'-triphosphate => 7,8-Dihydroneopterin. 7,8-Dihydroneopterin 3'-triphosphate + 3 H2O <=> 7,8-Dihydroneopterin + 3 Orthophosphate (R04620, EC 3.1.3.1). Catalysed by alkaline phosphatase: DelCs14_1046, DelCs14_1047; alkaline phosphatase D: DelCs14_1583, DelCs14_2764, DelCs14_4299.
Step 7: 7,8-Dihydroneopterin => 6-(Hydroxymethyl)-7,8-dihydropterin. 7,8-Dihydroneopterin <=> Glycolaldehyde + 6-(Hydroxymethyl)-7,8-dihydropterin (R03504, EC 4.1.2.25). Catalysed by 7,8-dihydroneopterin aldolase/epimerase/oxygenase: DelCs14_5271.
Step 8: 6-(Hydroxymethyl)-7,8-dihydropterin => 6-Hydroxymethyl-7,8-dihydropterin diphosphate. ATP + 6-(Hydroxymethyl)-7,8-dihydropterin <=> AMP + 6-Hydroxymethyl-7,8-dihydropterin diphosphate (R03503, EC 2.7.6.3). Catalysed by 2-amino-4-hydroxy-6-hydroxymethyldihydropteridine diphosphokinase: DelCs14_4498.
Step 9: From the product of step 7: 6-(Hydroxymethyl)-7,8-dihydropterin => Dihydropteroate. 6-(Hydroxymethyl)-7,8-dihydropterin + 4-Aminobenzoate <=> Dihydropteroate + H2O (R03066, EC 2.5.1.15). Catalysed by dihydropteroate synthase: DelCs14_1927.
Step 10: From the product of step 8: 6-Hydroxymethyl-7,8-dihydropterin diphosphate => Dihydropteroate. 6-Hydroxymethyl-7,8-dihydropterin diphosphate + 4-Aminobenzoate <=> Diphosphate + Dihydropteroate (R03067, EC 2.5.1.15). Catalysed by dihydropteroate synthase: DelCs14_1927.
Step 11: Dihydropteroate => Dihydrofolate. ATP + Dihydropteroate + L-Glutamate <=> ADP + Orthophosphate + Dihydrofolate (R02237, EC 6.3.2.12, 6.3.2.17). Catalysed by dihydrofolate synthase / folylpolyglutamate synthase: DelCs14_2082.
Step 12: Dihydrofolate <=> Tetrahydrofolate. Tetrahydrofolate + NAD+ <=> Dihydrofolate + NADH + H+ (R00936, EC 1.5.1.3). Catalysed by dihydrofolate reductase: DelCs14_1880. Alternatively: Tetrahydrofolate + NADP+ <=> Dihydrofolate + NADPH + H+ (R00939, EC 1.5.1.3). Catalysed by dihydrofolate reductase: DelCs14_1880.

PreQ1 biosynthesis, GTP => 7-Aminomethyl-7-deazaguanine (module M00988, complete in this genome)
Step 1: GTP => Formamidopyrimidine nucleoside triphosphate. Reaction R00428 (DelCs14_1161, DelCs14_3153), as in step 1 of module M00126.
Step 2: Formamidopyrimidine nucleoside triphosphate => 2,5-Diaminopyrimidine nucleoside triphosphate. Reaction R05046 (DelCs14_1161, DelCs14_3153), as in step 2 of module M00126.
Step 3: 2,5-Diaminopyrimidine nucleoside triphosphate => 2,5-Diamino-6-(5'-triphosphoryl-3',4'-trihydroxy-2'-oxopentyl)-amino-4-oxopyrimidine. Reaction R05048 (DelCs14_1161, DelCs14_3153), as in step 3 of module M00126.
Step 4: 2,5-Diamino-6-(5'-triphosphoryl-3',4'-trihydroxy-2'-oxopentyl)-amino-4-oxopyrimidine => 7,8-Dihydroneopterin 3'-triphosphate. Reaction R04639 (DelCs14_1161, DelCs14_3153), as in step 4 of module M00126.
Step 5: 7,8-Dihydroneopterin 3'-triphosphate => 6-Carboxy-5,6,7,8-tetrahydropterin. 7,8-Dihydroneopterin 3'-triphosphate + H2O <=> 6-Carboxy-5,6,7,8-tetrahydropterin + Acetaldehyde + Triphosphate (R09959, EC 4.1.2.50). Catalysed by 6-pyruvoyltetrahydropterin/6-carboxytetrahydropterin synthase: DelCs14_4804.
Step 6: 6-Carboxy-5,6,7,8-tetrahydropterin => 7-Carboxy-7-carbaguanine. 6-Carboxy-5,6,7,8-tetrahydropterin <=> 7-Carboxy-7-carbaguanine + Ammonia (R10002, EC 4.3.99.3). Catalysed by 7-carboxy-7-deazaguanine synthase: DelCs14_4803.
Step 7: 7-Carboxy-7-carbaguanine => 7-Cyano-7-carbaguanine. 2 ATP + Ammonia + 7-Carboxy-7-carbaguanine <=> 2 AMP + 2 Diphosphate + 7-Cyano-7-carbaguanine (R09978, EC 6.3.4.20). Catalysed by 7-cyano-7-deazaguanine synthase: DelCs14_5260.
Step 8: 7-Cyano-7-carbaguanine => 7-Aminomethyl-7-carbaguanine. 7-Aminomethyl-7-carbaguanine + 2 NADP+ <=> 7-Cyano-7-carbaguanine + 2 NADPH + 2 H+ (R07605, EC 1.7.1.13). Catalysed by 7-cyano-7-deazaguanine reductase: DelCs14_1328.

Further reactions
GTP => 2,5-Diamino-6-(5-phospho-D-ribosylamino)pyrimidin-4(3H)-one. GTP + 4 H2O <=> Formate + 2,5-Diamino-6-(5-phospho-D-ribosylamino)pyrimidin-4(3H)-one + 2 Orthophosphate (R00425, EC 3.5.4.25). Catalysed by 3,4-dihydroxy 2-butanone 4-phosphate synthase / GTP cyclohydrolase II: DelCs14_4195.
7,8-Dihydroneopterin 3'-triphosphate => 6-Pyruvoyltetrahydropterin. 7,8-Dihydroneopterin 3'-triphosphate <=> 6-Pyruvoyltetrahydropterin + Triphosphate (R04286, EC 4.2.3.12). Catalysed by 6-pyruvoyltetrahydropterin/6-carboxytetrahydropterin synthase: DelCs14_4804.
7,8-Dihydroneopterin => 7,8-Dihydroxanthopterin. 7,8-Dihydroneopterin + Oxygen <=> 7,8-Dihydroxanthopterin + Formate + Glycolaldehyde (R11037, EC 1.13.11.81). Catalysed by 7,8-dihydroneopterin aldolase/epimerase/oxygenase: DelCs14_5271.
7,8-Dihydroneopterin <=> 7,8-Dihydromonapterin (R11073, EC 5.1.99.8). Catalysed by 7,8-dihydroneopterin aldolase/epimerase/oxygenase: DelCs14_5271.
Dihydrofolate <=> Folate. Dihydrofolate + NAD+ <=> Folate + NADH + H+ (R02235, EC 1.5.1.3). Catalysed by dihydrofolate reductase: DelCs14_1880.
Folate => Tetrahydrofolate. Tetrahydrofolate + 2 NAD+ <=> Folate + 2 NADH + 2 H+ (R00937, EC 1.5.1.3). Catalysed by dihydrofolate reductase: DelCs14_1880.
Tetrahydrofolate <=> THF-L-glutamate. ATP + Tetrahydrofolate + L-Glutamate <=> ADP + Orthophosphate + THF-L-glutamate (R00942, EC 6.3.2.17). Catalysed by dihydrofolate synthase / folylpolyglutamate synthase: DelCs14_2082.
Folate => Tetrahydrofolate. Tetrahydrofolate + 2 NADP+ <=> Folate + 2 NADPH + 2 H+ (R00940, EC 1.5.1.3). Catalysed by dihydrofolate reductase: DelCs14_1880.
Dihydrofolate <=> Folate. Dihydrofolate + NADP+ <=> Folate + NADPH + H+ (R02236, EC 1.5.1.3). Catalysed by dihydrofolate reductase: DelCs14_1880.
Tetrahydrobiopterin => 4a-Hydroxytetrahydrobiopterin. L-Phenylalanine + Tetrahydrobiopterin + Oxygen <=> L-Tyrosine + 4a-Hydroxytetrahydrobiopterin (R07211, EC 1.14.16.1). Catalysed by phenylalanine-4-hydroxylase: DelCs14_5250.
4a-Hydroxytetrahydrobiopterin => Dihydrobiopterin. 4a-Hydroxytetrahydrobiopterin <=> Dihydrobiopterin + H2O (R04734, EC 4.2.1.96). Catalysed by 4a-hydroxytetrahydrobiopterin dehydratase: DelCs14_1273.
7,8-Dihydrobiopterin => Tetrahydrobiopterin. Tetrahydrobiopterin + NADP+ <=> 7,8-Dihydrobiopterin + NADPH + H+ (R11765, EC 1.5.1.3). Catalysed by dihydrofolate reductase: DelCs14_1880.
Chorismate => 4-Amino-4-deoxychorismate. Chorismate + L-Glutamine <=> 4-Amino-4-deoxychorismate + L-Glutamate (R01716, EC 2.6.1.85). Catalysed by para-aminobenzoate synthetase component I: DelCs14_4813.
4-Amino-4-deoxychorismate => 4-Aminobenzoate. 4-Amino-4-deoxychorismate <=> 4-Aminobenzoate + Pyruvate (R05553, EC 4.1.3.38). Catalysed by 4-amino-4-deoxychorismate lyase: DelCs14_4812.
THF-polyglutamate <=> THF-polyglutamate. ATP + THF-polyglutamate(n) + L-Glutamate <=> ADP + Orthophosphate + THF-polyglutamate(n+1) (R04241, EC 6.3.2.17). Catalysed by dihydrofolate synthase / folylpolyglutamate synthase: DelCs14_2082.

Other genes on the map
[EC:3.1.3.1]
DelCs14_1966: molybdenum cofactor biosynthesis protein
DelCs14_5669: molybdenum cofactor biosynthesis protein

Modules complete in this genome
Tetrahydrofolate biosynthesis, GTP => THF (M00126)
PreQ1 biosynthesis, GTP => 7-Aminomethyl-7-deazaguanine (M00988)
